PlantCoreMetabolism v2.0.0 (sshameer/Vallarino_et_al_2021): purinedegradationII(anaerobic)
Organism: Solanum lycopersicum
8 reactions and 12 genes.

- NAD + Formate → CARBON-DIOXIDE + NADH in the plastid. 1.2.1.2-RXN:NIL, encoded by fdh [Solyc02g086880_._3].
- NAD + Formate → NADH + CARBON-DIOXIDE in the mitochondrion. 1.2.1.2-RXN:NIL, encoded by fdh [Solyc02g086880_._3].
- Tetrahydrofolate [plastid] + 0.4 H+ [plastid] + 0.9 ATP [plastid] + 0.1 aATP [plastid] + Formate [plastid] → 0.2 aADP [plastid] + 0.8 ADP [plastid] + 10-FORMYL-THF [plastid] + 0.3 aPi [cytoplasm] + 0.7 Pi [cytoplasm]. FORMATETHFLIG-RXN:Formate--tetrahydrofolate ligase (EC 6.3.4.3), encoded by LOC101265950 [Solyc01g006280_._3].
- L-Serine + Tetrahydrofolate ⇌ METHYLENE-THF + H2O + Glycine in the cytoplasm. GLYOHMETRANS-RXN:NIL (EC 2.1.2.1), encoded by LOC101250548 [Solyc01g104000_._3] or LOC101263138 [Solyc08g065490_._3] or LOC101256090 [Solyc05g053810_._3] or LOC101267301 [Solyc12g095930_._2] or LOC101259725 [Solyc12g098490_._2] or LOC101254439 [Solyc02g091560_._3] or LOC101264818 [Solyc04g076790_._3].
- METHYLENE-THF + NADP → NADPH + 5-10-METHENYL-THF in the cytoplasm. METHYLENETHFDEHYDROG-NADP-RXN:Methylenetetrahydrofolate dehydrogenase (NADP+) (EC 1.5.1.5), encoded by LOC101245680 [Solyc08g048240_._3] or LOC101258003 [Solyc01g094280_._3] or LOC101249506 [Solyc10g080970_._2].
- H2O + 5-10-METHENYL-THF → 10-FORMYL-THF + H+ in the cytoplasm. METHENYLTHFCYCLOHYDRO-RXN:Methenyltetrahydrofolate cyclohydrolase (EC 3.5.4.9), encoded by LOC101249506 [Solyc10g080970_._2] or LOC101245680 [Solyc08g048240_._3] or LOC101258003 [Solyc01g094280_._3].
- L-Serine + Tetrahydrofolate ⇌ METHYLENE-THF + H2O + Glycine in the mitochondrion. GLYOHMETRANS-RXN:NIL (EC 2.1.2.1), encoded by LOC101250548 [Solyc01g104000_._3] or LOC101263138 [Solyc08g065490_._3] or LOC101256090 [Solyc05g053810_._3] or LOC101267301 [Solyc12g095930_._2] or LOC101259725 [Solyc12g098490_._2] or LOC101254439 [Solyc02g091560_._3] or LOC101264818 [Solyc04g076790_._3].
- L-Serine + Tetrahydrofolate ⇌ H2O + METHYLENE-THF + Glycine in the plastid. GLYOHMETRANS-RXN:NIL (EC 2.1.2.1), encoded by LOC101250548 [Solyc01g104000_._3] or LOC101263138 [Solyc08g065490_._3] or LOC101256090 [Solyc05g053810_._3] or LOC101267301 [Solyc12g095930_._2] or LOC101259725 [Solyc12g098490_._2] or LOC101254439 [Solyc02g091560_._3] or LOC101264818 [Solyc04g076790_._3].

Genes: fdh, LOC101265950, LOC101250548, LOC101263138, LOC101256090, LOC101267301, LOC101259725, LOC101254439, LOC101264818, LOC101249506, LOC101245680, LOC101258003